Organism: Marinobacter nauticus ATCC 49840, genome GCF_000284615.1 (Gammaproteobacteria); 13 of 21 orthologous groups of one pathway present.

- SUI1, Translation initiation factor 1 (eIF-1/SUI1) (COG0023): MARHY_RS13170 (WP_041655583.1, 117 aa)
- TufA, Translation elongation factor EF-Tu, a GTPase (COG0050): MARHY_RS02725 (WP_011784245.1, 398 aa)
- Pth, Peptidyl-tRNA hydrolase (COG0193; EC 3.1.1.29): MARHY_RS04190 (WP_014420698.1, 196 aa)
- PrfA, Protein chain release factor RF1 (COG0216): MARHY_RS04230 (WP_014420703.1, 363 aa)
- Efp, Translation elongation factor P (EF-P)/translation initiation factor 5A (eIF-5A) (COG0231): MARHY_RS12750 (WP_011786227.1, 191 aa), MARHY_RS13400 (WP_011786351.1, 188 aa)
- Tsf, Translation elongation factor EF-Ts (COG0264): MARHY_RS11785 (WP_014421998.1, 289 aa)
- InfC, Translation initiation factor IF-3 (COG0290): MARHY_RS18495 (WP_081432078.1, 181 aa)
- InfA, Translation initiation factor IF-1 (COG0361): MARHY_RS07435 (WP_014421226.1, 72 aa)
- FusA, Translation elongation factor EF-G, a GTPase (COG0480): MARHY_RS02785 (WP_014420485.1, 701 aa)
- InfB, Translation initiation factor IF-2, a GTPase (COG0532): MARHY_RS15220 (WP_014422593.1, 848 aa)
- GCD2, Translation initiation factor 2B subunit, eIF-2B alpha/beta/delta family (COG1184): MARHY_RS00300 (WP_014420051.1, 292 aa)
- PrfB, Protein chain release factor PrfB (COG1186): MARHY_RS04545 (WP_113879872.1, 364 aa), MARHY_RS13455 (WP_014422275.1, 137 aa)
- PrfC, Peptide chain release factor RF-3 (COG4108): MARHY_RS03690 (WP_014420619.1, 526 aa)
Not found in this genome: SUI2 (COG1093), eRF1 (COG1503), GCD7 (COG1601), TIF6 (COG1976), EFB1 (COG2092), SelB (COG3276), TEF1 (COG5256), GCD11 (COG5257)

Pathway or system: Translation factors.
